Ubiquinone biosynthesis in Methylotenera versatilis 301

Genome GCF_000093025.1 (Betaproteobacteria); 6 of 9 orthologous groups present.

- UbiC, Chorismate lyase (COG3161; EC 4.1.3.40): M301_RS00435 (WP_013146794.1, 188 aa)
- UbiA, 4-hydroxybenzoate polyprenyltransferase (COG0382; EC 2.5.1.39): M301_RS00440 (WP_013146795.1, 290 aa), M301_RS06265 (WP_013147929.1, 478 aa)
- UbiH, 2-polyprenyl-6-methoxyphenol hydroxylase (COG0654; EC 1.14.13.240): M301_RS03080 (WP_013147299.1, 389 aa), M301_RS03085 (WP_013147300.1, 402 aa), M301_RS09730 (WP_013148603.1, 392 aa)
- AarF, Probable protein kinase of UbiI (COG0661): M301_RS10605 (WP_013148778.1, 514 aa)
- UbiG, 2-polyprenyl-6-hydroxyphenol methylase (COG2227; EC 2.1.1.222): M301_RS04925 (WP_041359844.1, 238 aa), M301_RS06295 (WP_190274935.1, 283 aa), M301_RS13050 (WP_013149254.1, 205 aa)
- COQ7, Demethoxyubiquinone hydroxylase (COG2941; EC 1.14.99.60): M301_RS02210 (WP_013147126.1, 209 aa)
Not found in this genome: UbiD (COG0043), UbiX (COG0163), COQ4 (COG5031)
